Pathway: Carbon fixation pathways in prokaryotes - Shewanella denitrificans
KEGG pathway sdn00720
Organism: Shewanella denitrificans (Prokaryotes > Bacteria > other Gammaproteobacteria > Shewanella)
Derived from the reference map by orthology, which does not show that the pathway is active here.
Class: Metabolism > Energy metabolism

Phosphate acetyltransferase-acetate kinase pathway, acetyl-CoA => acetate (module M00579, complete in this genome)
1. Acetyl-CoA <=> Acetyl phosphate. Acetyl-CoA + Orthophosphate <=> CoA + Acetyl phosphate (R00230, EC 2.3.1.8). Catalysed by phosphate acetyltransferase: Sden_2410.
2. Acetyl phosphate <=> Acetate. ATP + Acetate <=> ADP + Acetyl phosphate (R00315, EC 2.7.2.1). Catalysed by acetate kinase: Sden_2409.

Reductive citrate cycle (Arnon-Buchanan cycle) (module M00173, partly present)
1. Acetyl-CoA => Pyruvate. Reaction R01196 or R10866. No gene is listed for this step.
2. Pyruvate => Phosphoenolpyruvate. ATP + Pyruvate + H2O <=> AMP + Phosphoenolpyruvate + Orthophosphate (R00199, EC 2.7.9.2). Catalysed by pyruvate, water dikinase: Sden_2009.
3. Phosphoenolpyruvate => Oxaloacetate. Orthophosphate + Oxaloacetate <=> H2O + Phosphoenolpyruvate + CO2 (R00345, EC 4.1.1.31). Catalysed by phosphoenolpyruvate carboxylase: Sden_0248.
4. Oxaloacetate => (S)-Malate. (S)-Malate + NAD+ <=> Oxaloacetate + NADH + H+ (R00342, EC 1.1.1.37). Catalysed by malate dehydrogenase: Sden_0826.
5. (S)-Malate <=> Fumarate. (S)-Malate <=> Fumarate + H2O (R01082, EC 4.2.1.2). Catalysed by fumarate hydratase, class I: Sden_1912; fumarate hydratase, class II: Sden_1650.
6. Fumarate <=> Succinate. Quinone + Succinate <=> Hydroquinone + Fumarate (R02164, EC 1.3.5.1). Catalysed by succinate dehydrogenase flavoprotein subunit: Sden_2185; succinate dehydrogenase iron-sulfur subunit: Sden_2184; succinate dehydrogenase cytochrome b subunit: Sden_2187; succinate dehydrogenase membrane anchor subunit: Sden_2186.
7. Succinate => Succinyl-CoA. ATP + Succinate + CoA <=> ADP + Orthophosphate + Succinyl-CoA (R00405, EC 6.2.1.5). Catalysed by succinyl-CoA synthetase alpha subunit: Sden_2180; succinyl-CoA synthetase beta subunit: Sden_2181.
8. Succinyl-CoA => 2-Oxoglutarate. Reaction R01197. No gene is listed for this step.
9. 2-Oxoglutarate => Isocitrate. Isocitrate + NADP+ <=> 2-Oxoglutarate + CO2 + NADPH + H+ (R00267, EC 1.1.1.42). Catalysed by isocitrate dehydrogenase: Sden_1831.
10. Isocitrate => cis-Aconitate. Isocitrate <=> cis-Aconitate + H2O (R01900, EC 4.2.1.3). Catalysed by aconitate hydratase 2 / 2-methylisocitrate dehydratase: Sden_3377.
11. cis-Aconitate => Citrate. Citrate <=> cis-Aconitate + H2O (R01325, EC 4.2.1.3). Catalysed by aconitate hydratase 2 / 2-methylisocitrate dehydratase: Sden_3377.
12. Citrate => (3S)-Citryl-CoA. Reaction R01322. No gene is listed for this step.
13. (3S)-Citryl-CoA => Oxaloacetate + Acetyl-CoA. Reaction R00354. No gene is listed for this step.

Further reactions
  Acetoacetyl-CoA => Acetyl-CoA. 2 Acetyl-CoA <=> CoA + Acetoacetyl-CoA (R00238, EC 2.3.1.9). Catalysed by acetyl-CoA C-acetyltransferase: Sden_1943.
  10-Formyltetrahydrofolate => 5,10-Methenyltetrahydrofolate. 5,10-Methenyltetrahydrofolate + H2O <=> 10-Formyltetrahydrofolate + H+ (R01655, EC 3.5.4.9). Catalysed by methylenetetrahydrofolate dehydrogenase (NADP+) / methenyltetrahydrofolate cyclohydrolase: Sden_2497.
  5,10-Methenyltetrahydrofolate => 5,10-Methylenetetrahydrofolate. 5,10-Methylenetetrahydrofolate + NADP+ <=> 5,10-Methenyltetrahydrofolate + NADPH (R01220, EC 1.5.1.5). Catalysed by methylenetetrahydrofolate dehydrogenase (NADP+) / methenyltetrahydrofolate cyclohydrolase: Sden_2497.
  5,10-Methylenetetrahydrofolate => 5-Methyltetrahydrofolate. 5-Methyltetrahydrofolate + NAD+ <=> 5,10-Methylenetetrahydrofolate + NADH + H+ (R07168, EC 1.5.1.54). Catalysed by methylenetetrahydrofolate reductase (NADH): Sden_0642.
  Acetate => Acetyl-CoA. ATP + Acetate + CoA <=> AMP + Diphosphate + Acetyl-CoA (R00235, EC 6.2.1.1). Catalysed by acetyl-CoA synthetase: Sden_2044.

Modules complete in this genome
  Phosphate acetyltransferase-acetate kinase pathway, acetyl-CoA => acetate (M00579)
